Heme O biosynthesis in Ichthyenterobacterium magnum

Class: Porphyrin-containing compound metabolism. Proteins placed by automatic annotation (unreviewed entries).

Sub-pathway: heme O from protoheme
Step 1 of 1: heme o synthase (EC 2.5.1.141). Genes: ctaB (BXY80_1198, A0A420DY20)
  heme b + (2E,6E)-farnesyl diphosphate + H2O = Fe(II)-heme o + diphosphate [RHEA:28070]
